Organism: Pisum sativum
Source: MapMan bin assignment (PLAZA 5.0)

Genes assigned to this bin (3):
- Psat4g070120
- Psat4g070040
- Psat6g166680

MapMan bin: Carbohydrate metabolism > fermentation > lactic acid fermentation > L-lactate dehydrogenase
Identifier: 3.11.2.1
Parent bin: Carbohydrate metabolism > fermentation > lactic acid fermentation
